Organism: Peptoclostridium acidaminophilum DSM 3953, genome GCF_000597865.1 (Clostridia); 2 of 3 orthologous groups of one pathway present.

- ThrB, Homoserine kinase (COG0083; EC 2.7.1.39): EAL2_RS09185 (WP_025436094.1, 295 aa)
  L-homoserine + ATP = O-phospho-L-homoserine + ADP + H(+)
- ThrC, Threonine synthase (COG0498; EC 4.2.3.1): EAL2_RS07570 (WP_096325242.1, 493 aa)
  O-phospho-L-homoserine + H2O = L-threonine + phosphate
Not found in this genome: SrkA (COG2334)

Pathway or system: Threonine biosynthesis.
